Organism: Mus musculus (translated from human by orthology)
Modification: phosphorylation
Evidence: text mining, prediction, high-throughput screens or automatic expansion of pathway diagrams; not curated as such by hand; the effect may be indirect

Proteins and sites reported downstream:
Rhoa: Ser188 [REACH; PMID 35016500]
[this protein]: Ser153 [REACH; PMID 25298072]; Ser235 [REACH; PMID 21702043]

Upstream protein: Vasp
Protein name: Vasodilator-stimulated phosphoprotein